A KEGG organism pathway
Organism: Corynebacterium kefirresidentii (Prokaryotes > Bacteria > Actinomycetota > Corynebacterium)
Projected from a reference pathway through KEGG orthologs, so not all of it need apply to this organism.

## Interactions and regulation (reference wiring, genes placed by orthology)
- Orthophosphate is linked to the complex of I6I12_02900 [pstB] + pstA + pstC + pstS (relation type not given).
- Lipopolysaccharide is linked to the complex of I6I12_00375 [wzt] + I6I12_00370 [wzm] (relation type not given).
- Teichoic acid is linked to the complex of I6I12_04185 [tagH] + I6I12_04190 [tagG] (relation type not given).
- Hemine is linked to the complex of I6I12_01375 [hrtA] + I6I12_01370 [hrtB] (relation type not given).
- Fe3+ is linked to the complex of I6I12_04805 [afuC]/I6I12_09165 [afuC] + I6I12_04795 [afuB]/I6I12_09160 [afuB] + I6I12_04800 [afuA]/I6I12_09155 [afuA] (relation type not given).
- Molybdate is linked to the complex of I6I12_07875 [modC] + modA (relation type not given).
- Maltose/Maltodextrin is linked to I6I12_10090 [msmX] (relation type not given).
- Betaine/Choline/L-Proline is linked to the complex of I6I12_09850 [opuA] + I6I12_09845 [opuBD]/I6I12_09855 [opuBD] + I6I12_09860 [opuC] (relation type not given).
- Galactose oligosaccharide/Cyclomaltodextrin/Maltodextrin is linked to I6I12_10090 [msmX] (relation type not given).
- Melibiose/Raffinose/Isomaltotriose is linked to I6I12_10090 [msmX] (relation type not given).
- Mannitol/D-Sorbitol is linked to I6I12_10090 [msmX] (relation type not given).
- D-Methionine is linked to the complex of I6I12_10420 [metN] + I6I12_10425 [metI] + I6I12_10415 [metQ] (relation type not given).
- Sucrose/Maltose/alpha,alpha-Trehalose is linked to I6I12_10090 [msmX] (relation type not given).
- alpha,alpha-Trehalose/Maltose is linked to the complex of I6I12_10105 [thuG] + I6I12_10100 [thuF] + I6I12_10095 [thuE] (relation type not given).
- Glutathione is linked to the complex of I6I12_10985 [gsiA] + I6I12_10980 [gsiD] + I6I12_10975 [gsiC] + I6I12_10990 [gsiB] (relation type not given).
- Cellobiose is linked to I6I12_10090 [msmX] (relation type not given).
- alpha-1,5-L-Arabinobiose/alpha-1,5-L-Arabinotriose/alpha-1,5-L-Arabinotetraose is linked to I6I12_10090 [msmX] (relation type not given).
- Chitobiose is linked to I6I12_10090 [msmX] (relation type not given).
- Coelichelin/Fe-enterobactin is linked to I6I12_10875 [fagD] (relation type not given).
- D-Glucose/D-Mannose is linked to I6I12_10090 [msmX] (relation type not given).
- AI-2/D-Ribose/D-Xylose is linked to the complex of I6I12_10045 [rbsC] + I6I12_10050 [rbsB] (relation type not given).
- Biotin is linked to the complex of I6I12_05525 [bioN] + I6I12_05530 [bioM] + I6I12_05535 [bioY] (relation type not given).
- Biotin is linked to the complex of I6I12_06570 [ecfT]/I6I12_11020 [ecfT] + I6I12_05535 [bioY] (relation type not given).
- sn-Glycerol 3-phosphate is linked to the complex of ugpC + I6I12_09895 [ugpE] + I6I12_09890 [ugpA] + I6I12_09900 [ugpB] (relation type not given).

## Genes
- modA (I6I12_07870): molybdate ABC transporter substrate-binding protein [K02020]
- I6I12_07875: ABC transporter permease subunit [K02017; EC 7.3.2.5]
- I6I12_04800: ABC transporter substrate-binding protein [K02012]
- I6I12_09155: ABC transporter substrate-binding protein [K02012]
- I6I12_04795: iron ABC transporter permease [K02011]
- I6I12_09160: iron ABC transporter permease [K02011]
- I6I12_04805: ABC transporter ATP-binding protein [K02010; EC 7.2.2.7]
- I6I12_09165: ABC transporter ATP-binding protein [K02010; EC 7.2.2.7]
- I6I12_09860: glycine betaine ABC transporter substrate-binding protein [K05845]
- I6I12_09845: ABC transporter permease [K05846]
- I6I12_09855: ABC transporter permease [K05846]
- I6I12_09850: ATP-binding cassette domain-containing protein [K05847; EC 7.6.2.9]
- I6I12_10090: ATP-binding cassette domain-containing protein [K10112; EC 7.5.2.-]
- I6I12_10095: ABC transporter substrate-binding protein [K10236]
- I6I12_10100: sugar ABC transporter permease [K10237]
- I6I12_10105: carbohydrate ABC transporter permease [K10238]
- I6I12_10050: substrate-binding domain-containing protein [K10439]
- I6I12_10045: ABC transporter permease [K10440]
- rbsD (I6I12_10060): D-ribose pyranase [K06726; EC 5.4.99.62]
- I6I12_09900: ABC transporter substrate-binding protein [K05813]
- I6I12_09890: sugar ABC transporter permease [K05814]
- I6I12_09895: carbohydrate ABC transporter permease [K05815]
- ugpC (I6I12_09905): sn-glycerol-3-phosphate ABC transporter ATP-binding protein UgpC [K05816; EC 7.6.2.10]
- pstS (I6I12_02885): phosphate ABC transporter substrate-binding protein PstS [K02040]
- pstC (I6I12_02890): phosphate ABC transporter permease subunit PstC [K02037]
- pstA (I6I12_02895): phosphate ABC transporter permease PstA [K02038]
- I6I12_02900: phosphate ABC transporter ATP-binding protein [K02036; EC 7.3.2.1]
- I6I12_10415: methionine ABC transporter substrate-binding protein [K02073]
- I6I12_10425: ABC transporter permease [K02072]
- I6I12_10420: methionine ABC transporter ATP-binding protein [K02071]
- I6I12_10990: ABC transporter family substrate-binding protein [K13889]
- I6I12_10975: ABC transporter permease [K13890]
- I6I12_10980: ABC transporter permease [K13891]
- I6I12_10985: ABC transporter ATP-binding protein [K13892]
- I6I12_10875: ABC transporter substrate-binding protein [K25286]
- I6I12_05535: biotin transporter BioY [K03523]
- I6I12_05525: energy-coupling factor transporter transmembrane protein EcfT [K16783]
- I6I12_05530: ABC transporter ATP-binding protein [K16784; EC 7.6.2.-]
- I6I12_06570: ABC transporter permease [K16785]
- I6I12_11020: energy-coupling factor transporter transmembrane protein EcfT [K16785]
- I6I12_00370: ABC transporter permease [K09690]
- I6I12_00375: ABC transporter ATP-binding protein [K09691; EC 7.5.2.14]
- I6I12_04190: ABC transporter permease [K09692]
- I6I12_04185: ABC transporter ATP-binding protein [K09693; EC 7.5.2.4]
- I6I12_01370: ABC transporter permease [K09813]
- I6I12_01375: ATP-binding cassette domain-containing protein [K09814; EC 7.6.2.-]
- I6I12_05895: ABC transporter permease [K20460]
- I6I12_05900: ABC transporter permease [K20461]
- I6I12_05890: ABC transporter ATP-binding protein [K20459]
- I6I12_08680: hypothetical protein [K20491]
- I6I12_08675: ATP-binding cassette domain-containing protein [K20490]
- I6I12_09325: ABC transporter permease [K09811]
- ftsE (I6I12_09330): cell division ATP-binding protein FtsE [K09812]
- I6I12_02050: ABC transporter ATP-binding protein [K18887]
- I6I12_02045: ABC transporter ATP-binding protein [K18888]

Name of this pathway: ABC transporters - Corynebacterium kefirresidentii
KEGG pathway ckf02010
Class: Environmental Information Processing > Membrane transport

The ATP-binding cassette (ABC) transporters form one of the largest known protein families, and are widespread in bacteria, archaea, and eukaryotes. They couple ATP hydrolysis to active transport of a wide variety of substrates such as ions, sugars, lipids, sterols, peptides, proteins, and drugs. The structure of a prokaryotic ABC transporter usually consists of three components; typically two integral membrane proteins each having six transmembrane segments, two peripheral proteins that bind and hydrolyze ATP, and a periplasmic (or lipoprotein) substrate-binding protein. Many of the genes for the three components form operons as in fact observed in many bacterial and archaeal genomes. On the other hand, in a typical eukaryotic ABC transporter, the membrane spanning protein and the ATP-binding protein are fused, forming a multi-domain protein with the membrane-spanning domain (MSD) and the nucleotide-binding domain (NBD).
